A KEGG organism pathway
Organism: Zygosaccharomyces rouxii (Eukaryotes > Fungi > Ascomycetes > Saccharomycetes)
Genes are placed on KEGG's reference pathway by orthology. The organism may not use every step.

Reaction sequence 1:
(1) Pyruvate + Thiamin diphosphate => 2-(alpha-Hydroxyethyl)thiamine diphosphate. Pyruvate + Thiamin diphosphate <=> 2-(alpha-Hydroxyethyl)thiamine diphosphate + CO2 (R00014, EC 1.2.4.1). Catalysed by pyruvate dehydrogenase E1 component subunit alpha: ZYRO0C02024g; pyruvate dehydrogenase E1 component subunit beta: ZYRO0A09196g.
(2) 2-(alpha-Hydroxyethyl)thiamine diphosphate + Enzyme N6-(lipoyl)lysine <=> [Dihydrolipoyllysine-residue acetyltransferase] S-acetyldihydrolipoyllysine + Thiamin diphosphate (R03270, EC 1.2.4.1). Catalysed by pyruvate dehydrogenase E1 component subunit alpha: ZYRO0C02024g; pyruvate dehydrogenase E1 component subunit beta: ZYRO0A09196g.
(3) [Dihydrolipoyllysine-residue acetyltransferase] S-acetyldihydrolipoyllysine => Acetyl-CoA + Enzyme N6-(dihydrolipoyl)lysine. Acetyl-CoA + Enzyme N6-(dihydrolipoyl)lysine <=> CoA + [Dihydrolipoyllysine-residue acetyltransferase] S-acetyldihydrolipoyllysine (R02569, EC 2.3.1.12). Catalysed by pyruvate dehydrogenase E2 component (dihydrolipoyllysine-residue acetyltransferase): ZYRO0A01144g.
* Alternative to steps 1-3: Pyruvate => Acetyl-CoA. Pyruvate + CoA + NAD+ <=> Acetyl-CoA + CO2 + NADH + H+ (R00209, EC 1.2.1.104). Catalysed by pyruvate dehydrogenase E1 component subunit alpha: ZYRO0C02024g; pyruvate dehydrogenase E1 component subunit beta: ZYRO0A09196g; dihydrolipoyl dehydrogenase: ZYRO0F03542g; pyruvate dehydrogenase E2 component (dihydrolipoyllysine-residue acetyltransferase): ZYRO0A01144g.
(4) Enzyme N6-(dihydrolipoyl)lysine <=> Enzyme N6-(lipoyl)lysine. Enzyme N6-(dihydrolipoyl)lysine + NAD+ <=> Enzyme N6-(lipoyl)lysine + NADH + H+ (R07618, EC 1.8.1.4). Catalysed by dihydrolipoyl dehydrogenase: ZYRO0F03542g.

Reaction sequence 2:
(1) Glycine + Lipoylprotein <=> [Protein]-S8-aminomethyldihydrolipoyllysine + CO2 (R03425, EC 1.4.4.2). Catalysed by glycine cleavage system P protein (glycine dehydrogenase): ZYRO0E08206g.
(2) [Protein]-S8-aminomethyldihydrolipoyllysine + Tetrahydrofolate <=> Dihydrolipoylprotein + 5,10-Methylenetetrahydrofolate + Ammonia (R04125, EC 2.1.2.10). Catalysed by glycine cleavage system T protein (aminomethyltransferase): ZYRO0A03542g.
(3) Dihydrolipoylprotein <=> Lipoylprotein. Dihydrolipoylprotein + NAD+ <=> Lipoylprotein + NADH + H+ (R03815, EC 1.8.1.4). Catalysed by dihydrolipoyl dehydrogenase: ZYRO0F03542g.
(4) From the substrate of step 2: Glycine + Tetrahydrofolate => Ammonia + 5,10-Methylenetetrahydrofolate. Glycine + Tetrahydrofolate + NAD+ <=> 5,10-Methylenetetrahydrofolate + Ammonia + CO2 + NADH + H+ (R01221, EC 1.4.1.27). Catalysed by glycine cleavage system P protein (glycine dehydrogenase): ZYRO0E08206g; dihydrolipoyl dehydrogenase: ZYRO0F03542g; glycine cleavage system T protein (aminomethyltransferase): ZYRO0A03542g; glycine cleavage system H protein: ZYRO0C00902g.

Reaction sequence 3:
(1) Octanoyl-[acp] => [Glycine cleavage system H]-N6-octanoyl-L-lysine. Octanoyl-[acp] + Glycine cleavage system H <=> [Glycine cleavage system H]-N6-octanoyl-L-lysine + Acyl-carrier protein (R12428, EC 2.3.1.181). Catalysed by lipoyl(octanoyl) transferase 2: ZYRO0C04488g.
(2) [Glycine cleavage system H]-N6-octanoyl-L-lysine => Dihydrolipoylprotein. [Glycine cleavage system H]-N6-octanoyl-L-lysine + [Fe-S] cluster scaffold protein carrying a [4Fe-4S]2+ cluster + 2 S-Adenosyl-L-methionine + 2 Reduced [2Fe-2S] ferredoxin + 8 H+ <=> Dihydrolipoylprotein + [Fe-S] cluster scaffold protein + 2 Hydrogen sulfide + 4 Fe2+ + 2 L-Methionine + 2 5'-Deoxyadenosine + 2 Oxidized [2Fe-2S] ferredoxin (R12424, EC 2.8.1.8). Catalysed by lipoyl synthase: ZYRO0F10758g.

Reaction sequence 4:
(1) Octanoyl-CoA => [Lipoyl-carrier protein E2]-N6-octanoyl-L-lysine. Octanoyl-CoA + Lipoyl-carrier protein E2 <=> [Lipoyl-carrier protein E2]-N6-octanoyl-L-lysine + CoA (R12431, EC 2.3.1.-). Catalysed by octanoyl-CoA:protein transferase: ZYRO0B08932g.
(2) [Lipoyl-carrier protein E2]-N6-octanoyl-L-lysine => Enzyme N6-(dihydrolipoyl)lysine. [Lipoyl-carrier protein E2]-N6-octanoyl-L-lysine + [Fe-S] cluster scaffold protein carrying a [4Fe-4S]2+ cluster + 2 S-Adenosyl-L-methionine + 2 Reduced [2Fe-2S] ferredoxin + 8 H+ <=> Enzyme N6-(dihydrolipoyl)lysine + [Fe-S] cluster scaffold protein + 2 Hydrogen sulfide + 4 Fe2+ + 2 L-Methionine + 2 5'-Deoxyadenosine + 2 Oxidized [2Fe-2S] ferredoxin (R12423, EC 2.8.1.8). Catalysed by lipoyl synthase: ZYRO0F10758g.

Further reactions:
* 2-Oxoglutarate + Thiamin diphosphate => 3-Carboxy-1-hydroxypropyl-ThPP. 2-Oxoglutarate + Thiamin diphosphate <=> 3-Carboxy-1-hydroxypropyl-ThPP + CO2 (R00621, EC 1.2.4.2). Catalysed by 2-oxoglutarate dehydrogenase E1 component: ZYRO0A01386g.
* 3-Carboxy-1-hydroxypropyl-ThPP + Enzyme N6-(lipoyl)lysine <=> [Dihydrolipoyllysine-residue succinyltransferase] S-succinyldihydrolipoyllysine + Thiamin diphosphate (R03316, EC 1.2.4.2). Catalysed by 2-oxoglutarate dehydrogenase E1 component: ZYRO0A01386g.
* [Dihydrolipoyllysine-residue succinyltransferase] S-glutaryldihydrolipoyllysine => Enzyme N6-(dihydrolipoyl)lysine + Glutaryl-CoA. Glutaryl-CoA + Enzyme N6-(dihydrolipoyl)lysine <=> CoA + [Dihydrolipoyllysine-residue succinyltransferase] S-glutaryldihydrolipoyllysine (R02571, EC 2.3.1.61). Catalysed by 2-oxoglutarate dehydrogenase E2 component (dihydrolipoamide succinyltransferase): ZYRO0F10494g.
* [Dihydrolipoyllysine-residue succinyltransferase] S-succinyldihydrolipoyllysine => Succinyl-CoA + Enzyme N6-(dihydrolipoyl)lysine. Succinyl-CoA + Enzyme N6-(dihydrolipoyl)lysine <=> CoA + [Dihydrolipoyllysine-residue succinyltransferase] S-succinyldihydrolipoyllysine (R02570, EC 2.3.1.61). Catalysed by 2-oxoglutarate dehydrogenase E2 component (dihydrolipoamide succinyltransferase): ZYRO0F10494g.

The pathway described above: Lipoic acid metabolism - Zygosaccharomyces rouxii
KEGG pathway zro00785
Class: Metabolism > Metabolism of cofactors and vitamins

Modules complete in this genome:
* Glycine cleavage system (M00621)
* Pyruvate oxidation, pyruvate => acetyl-CoA (M00307)
* Lipoic acid biosynthesis, eukaryotes, octanoyl-ACP => dihydrolipoyl-H (M00882)
* Lipoic acid biosynthesis, octanoyl-CoA => dihydrolipoyl-E2 (M00884)
